Nucleotides and nucleic acids in Chrysiogenes arsenatis DSM 11915
Subsystem of EMBL GEMs Chrysiogenes arsenatis DSM 11915, a genome-scale metabolic model of Chrysiogenes arsenatis DSM 11915. It holds 3 reactions and 4 genes.
The model file names no subsystems; reactions are grouped by the subsystem or pathway that their identifiers have in BiGG, VMH, KEGG or MetaCyc, so a group may be only a fragment of its pathway.

1. Deoxycytidine kinase (ADADir), EC 2.7.1.145, 2.7.1.213, 2.7.1.74
   ATP + Deoxycytidine -> ADP + DCMP + H+  (cytosol)

2. Phosphoribosylformylglycinamidine synthase (PRFGS_1), EC 6.3.5.3
   ATP + N2-Formyl-N1-(5-phospho-D-ribosyl)glycinamide + L-Glutamine + H2O -> ADP + 2-(Formamido)-N1-(5-phospho-D-ribosyl)acetamidine + L-Glutamate + 2 H+ + Phosphate  (cytosol)
   Genes: WP_027390371.1 and WP_027390372.1 and WP_034765089.1

3. Phosphoribosylaminoimidazole synthetase (PRAIS_1), EC 6.3.3.1
   ATP + 2-(Formamido)-N1-(5-phospho-D-ribosyl)acetamidine -> ADP + 5-amino-1-(5-phospho-D-ribosyl)imidazole + H+ + Phosphate  (cytosol)
   Genes: WP_027389636.1

Genes: WP_027389636.1, WP_027390371.1, WP_027390372.1, WP_034765089.1